Fluorobenzoate degradation in Mycobacterium marseillense
Subsystem of 701042.4 (emmamglass/ProbioticsAndWomensHealth), a genome-scale metabolic model of Mycobacterium marseillense. It holds 8 reactions and 11 genes.
The model file names no subsystems; reactions are grouped by the subsystem or pathway that their identifiers have in BiGG, VMH, KEGG or MetaCyc, so a group may be only a fragment of its pathway.
The model names genes by KEGG entries, such as shy:SHJG_0832. These are probably homologs, not this organism's own genes.

reaction | equation | compartment | EC | gene rule | PMID
rxn07594_c: 3,5-dibromo-4-hydroxybenzamide hydro-lyase (nitrile-forming) | Bromoxynil + H2O <=> 3,5-Dibromo-4-hydroxybenzamide | cytosol | 4.2.1.84 | shy:SHJG_0832 or halu:HUG12_07665 | -
rxn07898_c: 4-fluorobenzoate,NADH:oxygen oxidoreductase (1,2-hydroxylating) | 4-Fluorobenzoate + NADH + O2 + H+ <=> 4-Fluorocyclohexadiene-cis,cis-1,2-diol-1-carboxylate + NAD | cytosol | 1.14.12.10 | mdu:MDUV_40000 or bph:Bphy_6093 or bge:BC1002_5951 | -
rxn07889_c: 2-fluorobenzoate,NADH:oxygen oxidoreductase (1,2-hydroxylating) | 2-Fluorobenzoate + NADH + O2 + H+ <=> 2-Fluorocyclohexadiene-cis,cis-1,2-diol-1-carboxylate + NAD | cytosol | 1.14.12.10 | mdu:MDUV_40000 or bph:Bphy_6093 or bge:BC1002_5951 | -
rxn07896_c: 3-fluorobenzoate,NADH:oxygen oxidoreductase (1,2-hydroxylating) | 3-Fluorobenzoate + NADH + O2 + H+ <=> 3-Fluorocyclohexadiene-cis,cis-1,2-diol-1-carboxylate + NAD | cytosol | 1.14.12.10 | mdu:MDUV_40000 or bph:Bphy_6093 or bge:BC1002_5951 | -
rxn07890_c: 2-fluorobenzoate,NADH:oxygen oxidoreductase (1,2-hydroxylating) | NADH + O2 + H+ + 2-Fluorobenzoate <=> 6-Fluorocyclohexadiene-cis,cis-1,2-diol-1-carboxylate + NAD | cytosol | 1.14.12.10 | mdu:MDUV_40000 or bph:Bphy_6093 or bge:BC1002_5951 | -
rxn07897_c: 3-fluorobenzoate,NADH:oxygen oxidoreductase (1,2-hydroxylating) | NADH + O2 + H+ + 3-Fluorobenzoate <=> 5-Fluorocyclohexadiene-cis,cis-1,2-diol-1-carboxylate + NAD | cytosol | 1.14.12.10 | mdu:MDUV_40000 or bph:Bphy_6093 or bge:BC1002_5951 | -
rxn07908_c: 5-fluoromuconolactone lactonohydrolase | 5-Fluoromuconolactone + H2O <=> F- + 2 H+ + Maleylacetate | cytosol | 3.1.1.45 | mmal:CKJ54_11055 or mmal:CKJ54_16295 or mfa:Mfla_2602 or kal:KALB_5842 or mmal:CKJ54_05290 or tpx:Turpa_0281 | -
rxn07909_c: 4-fluoromuconolactone lactonohydrolase | 4-Fluoromuconolactone + H2O <=> 2 H+ + F- + Maleylacetate | cytosol | 3.1.1.45 | mmal:CKJ54_11055 or mmal:CKJ54_16295 or mfa:Mfla_2602 or kal:KALB_5842 or mmal:CKJ54_05290 or tpx:Turpa_0281 | -

Genes: shy:SHJG_0832, halu:HUG12_07665, mdu:MDUV_40000, bph:Bphy_6093, bge:BC1002_5951, mmal:CKJ54_11055, mmal:CKJ54_16295, mfa:Mfla_2602, kal:KALB_5842, mmal:CKJ54_05290, tpx:Turpa_0281